Pathway: Cobalamin transport and metabolism - Selenomonas timonae
KEGG pathway stim04980
Organism: Selenomonas timonae (Prokaryotes > Bacteria > other Bacillota > Selenomonas)
Derived from the reference map by orthology, which does not show that the pathway is active here.
Only part of this genome's gene assignments is listed here.
Class: Organismal Systems > Digestive system

Interactions and regulation (reference wiring, genes placed by orthology)
Cobamide coenzyme activates H1B31_03900 [MUT].
Cobamide coenzyme binds meaB.
meaB binds H1B31_03900 [MUT].

Genes
H1B31_03900: acyl-CoA mutase large subunit family protein [K01847; EC 5.4.99.2]
meaB (H1B31_03910): GTPase [K07588; EC 3.6.5.-]
meaB (H1B31_04515): GTPase [K07588; EC 3.6.5.-]
